Molybdopterin biosynthesis in Alkaliphilus pronyensis

Class: Cofactor biosynthesis. Proteins placed by automatic annotation (unreviewed entries).

Member: molybdopterin molybdotransferase (EC 2.10.1.1). Genes: F8154_02485 (A0A6I0FEL5)
  adenylyl-molybdopterin + molybdate = Mo-molybdopterin + AMP + H(+) [RHEA:35047]
Member: GTP 3',8-cyclase (EC 4.1.99.22). Genes: moaA (F8154_02050, A0A6I0F785)
  GTP + AH2 + S-adenosyl-L-methionine = (8S)-3',8-cyclo-7,8-dihydroguanosine 5'-triphosphate + 5'-deoxyadenosine + L-methionine + A + H(+) [RHEA:49576]
Member: cyclic pyranopterin monophosphate synthase (EC 4.6.1.17). Genes: moaC (F8154_08650, A0A6I0FF90)
  (8S)-3',8-cyclo-7,8-dihydroguanosine 5'-triphosphate = cyclic pyranopterin phosphate + diphosphate [RHEA:49580]
Other members. Genes: F8154_11600 (A0A6I0FDQ4)
